Target: RND2
Organism: Homo sapiens
Evidence: text mining, prediction, high-throughput screens or automatic expansion of pathway diagrams; not curated as such by hand
Identifier: P52198
Protein name: Rho-related GTP-binding protein RhoN

Text-mined or predicted regulation:
Transcription factors without a cited paper, each regulates transcription of RND2: CEBPA, CTCF, EGR1, PRDM14 [PAZAR, DoRothEA confidence D]; EP300, FOXA1, FOXA2, HDAC2, HNF4A, HNF4G, REST [ENCODE-distal]; RAD21 [ENCODE-proximal]; ZNF740 [ReMap, DoRothEA confidence D]